Organism: Marchantia polymorpha
Source: MapMan bin assignment (MapMan store resource 538)

Genes assigned to this bin (1):
- yp_009479592.1

MapMan bin: Photosynthesis > photophosphorylation > cytochrome b6/f complex > component PetN
Identifier: 1.1.2.8
Parent bin: Photosynthesis > photophosphorylation > cytochrome b6/f complex
